A KEGG organism pathway
Organism: Paenibacillus litoralis MBLB4367 (Prokaryotes > Bacteria > Bacilli > Caryophanales)
Genes are placed on KEGG's reference pathway by orthology. The organism may not use every step.
Only part of this genome's gene assignments is listed here.

[Reactions]
  Thiamin monophosphate => Thiamin diphosphate. ATP + Thiamin monophosphate <=> ADP + Thiamin diphosphate (R00617, EC 2.7.4.16). Catalysed by thiamine-monophosphate kinase: thiL (ACKGJP_02645).

This pathway is Thiamine metabolism - Paenibacillus litoralis MBLB4367.
KEGG pathway plir00730
Class: Metabolism > Metabolism of cofactors and vitamins
